Pathway: Neuroactive ligand-receptor interaction - Thrips palmi (melon thrips)
KEGG pathway tpal04080
Organism: Thrips palmi (melon thrips) (Eukaryotes > Animals > Insects > other Insecta)
Projected from a reference pathway through KEGG orthologs, so not all of it need apply to this organism.
Class: Environmental Information Processing > Signaling molecules and interaction

Interactions and regulation (reference wiring, genes placed by orthology)
- Key: -> activation, -| inhibition, => induced expression, =| repressed expression, --- binding, -+- dissociation, ..> indirect effect, -/- lost interaction, ... state change.
- Acetylcholine -> 117652756 [CHRMN]
- L-Adrenaline/L-Noradrenaline -> 117640044 [ADRA1A]
- Dopamine -> Dop2R/Dop1R2/117653672 [DRD1]
- 117653051 [AVP] -> 117640303 [AVPR1A]
- Calcitonin -> Dh31-R
- N-Acetylaspartylglutamate -> Nmdar1/117644748 [GRIN3B]
- Serotonin -> 117645949 [HTR1] group (117645949 [HTR1], 117646209 [HTR1], 5-HT2B, 117653536 [HTR7])
- Tyramine/Tryptamine/Octopamine -> 117644745 [TAAR]
- L-Glutamate -> Nmdar1/117644748 [GRIN3B]
- L-Aspartate -> Nmdar1/117644748 [GRIN3B]
- L-Cysteate -> Nmdar1/117644748 [GRIN3B]
- L-Homocysteic acid -> Nmdar1/117644748 [GRIN3B]
- Gpa2/Gpb5 -> 117639959 [TSHR]
- Glycine -> 117653713 [GLRA2]/117651808 [GLRA3]
- beta-Alanine -> 117653713 [GLRA2]/117651808 [GLRA3]
- Taurine -> 117653713 [GLRA2]/117651808 [GLRA3]
- Bombesin -> 117646943 [BRS3]/117647406 [BRS3]
- Morphine -> 117642375 [OPRM1]
- Endomorphin-1/Endomorphin-2 -> 117642375 [OPRM1]
- Porphyrin -> 117653175 [TSPO]
- L-Glutamate/L-Aspartate/L-Cysteate -> 117644780 [GRM3]/117644767 [GRM8]/117654112 [GRM8]
- Adenosine -> AdoR
- 4-Aminobutanoate -> GABA-B-R2
- Progesterone -> MSBP
- Progesterone -> MSBP

Genes
- 117640070: trypsin alpha-like [K01312; EC 3.4.21.4]
- 117643066: trypsin-1-like isoform X1 [K01312; EC 3.4.21.4]
- 117643198: trypsin delta-like [K01312; EC 3.4.21.4]
- 117643487: trypsin iota-like [K01312; EC 3.4.21.4]
- 117643488: trypsin iota-like [K01312; EC 3.4.21.4]
- 117643897: trypsin 5G1-like [K01312; EC 3.4.21.4]
- 117646950: trypsin beta-like [K01312; EC 3.4.21.4]
- 117647348: trypsin-3-like [K01312; EC 3.4.21.4]
- 117647351: brain-specific serine protease 4-like [K01312; EC 3.4.21.4]
- 117648323: trypsin delta-like [K01312; EC 3.4.21.4]
- 117648605: trypsin-1-like isoform X1 [K01312; EC 3.4.21.4]
- 117650557: trypsin alpha-like [K01312; EC 3.4.21.4]
- 117651410: hypodermin-B-like [K01312; EC 3.4.21.4]
- 117653594: trypsin-like [K01312; EC 3.4.21.4]
- 117652756: adenosine receptor A2a-like [K04134]
- 117640044: adrenergic receptor alpha-1A [K04135]
- 117653672: dopamine receptor D1 [K04144]
- Dop2R (117654382): dopamine receptor D2 [K04145]
- Dop1R2 (117641249): dopamine receptor D1-like [K04148]
- 117645949: uncharacterized protein LOC117645949 [K04153]
- 117646209: 5-hydroxytryptamine receptor-like [K04153]
- 5-HT2B (117644020): 5-hydroxytryptamine receptor 2A [K04157]
- 117653536: 5-hydroxytryptamine receptor 7 [K04163]
- 117646943: neuropeptide CCHamide-1 receptor isoform X1 [K04170]
- 117647406: neuropeptide CCHamide-1 receptor-like [K04170]
- 117643339: cholecystokinin A receptor [K04194]
- 117653092: neuropeptide Y receptor type 2 [K04205]
- 117642375: mu-type opioid receptor [K04215]
- 117650467: tachykinin receptor 3 [K04224]
- 117640303: arginine vasopressin receptor 1A [K04226]
- 117640497: oxytocin receptor [K04229]
- 117654086: hypocretin (orexin) receptor 1 [K04238]
- 117641536: neuropeptide FF receptor 1 [K04240]
- 117639959: lutropin-choriogonadotropic hormone receptor-like [K04249]
- AdoR (117639801): adenosine receptor A2a [K04266]
- 117648464: gonadotropin-releasing hormone receptor [K04280]
- Dh31-R (117646143): calcitonin receptor-like [K04577]
- 117646269: diuretic hormone receptor-like isoform X1 [K04578]
- 117644645: parathyroid hormone receptor 1 [K04585]
- 117640889: secretin receptor [K04588]
- 117644780: metabotropic glutamate receptor 3 [K04606]
- 117644767: metabotropic glutamate receptor 2-like [K04610]
- 117654112: metabotropic glutamate receptor 6-like [K04610]
- GABA-B-R2 (117640663): gamma-aminobutyric acid type B receptor subunit 2 [K04615]
- 117644745: trace amine associated receptor [K05051]
- 117653713: glycine receptor alpha-2 [K05194]
- 117651808: glycine receptor alpha-3 [K05195]
- Nmdar1 (117646518): glutamate receptor ionotropic, NMDA 1 [K05208]
- 117644748: glutamate receptor ionotropic, NMDA 3B [K05214]
- 117653051: arginine vasopressin [K05242]
- 117653175: translocator protein [K05770]
- MSBP (117648497): membrane-associated progesterone receptor component 1 [K17278]
- 117643039: Ly-6/uPAR domain-containing protein 6B [K25368]
- Gpa2 (117645889): glycoprotein hormone alpha-2 [K25483]
- Gpb5 (117646240): glycoprotein hormone beta-5 [K25484]
